Teichoic acid biosynthesis - Streptomyces roseicoloratus
KEGG pathway sroc00552
Organism: Streptomyces roseicoloratus (Prokaryotes > Bacteria > Actinomycetota > Streptomyces)
Genes are placed on KEGG's reference pathway by orthology. The organism may not use every step.
Class: Metabolism > Glycan biosynthesis and metabolism

[Reactions]
* di-trans,poly-cis-Undecaprenyl diphosphate => di-trans,poly-cis-Undecaprenyl phosphate. di-trans,poly-cis-Undecaprenyl diphosphate + H2O <=> di-trans,poly-cis-Undecaprenyl phosphate + Orthophosphate (R05627, EC 3.6.1.27). Catalysed by undecaprenyl-diphosphatase: RGF97_29485; undecaprenyl-diphosphatase: RGF97_14995.
* UDP-N-acetyl-D-glucosamine + di-trans,poly-cis-Undecaprenyl phosphate => N-Acetyl-alpha-D-glucosaminyl-diphospho-ditrans,octacis-undecaprenol. UDP-N-acetyl-D-glucosamine + di-trans,poly-cis-Undecaprenyl phosphate <=> N-Acetyl-alpha-D-glucosaminyl-diphospho-ditrans,octacis-undecaprenol + UMP (R12859, EC 2.7.8.33). Catalysed by UDP-GlcNAc:undecaprenyl-phosphate/decaprenyl-phosphate GlcNAc-1-phosphate transferase: RGF97_09430.
* N-Acetyl-alpha-D-glucosaminyl-diphospho-ditrans,octacis-undecaprenol + UDP-N-acetyl-D-mannosamine => N-Acetyl-beta-D-mannosaminyl-(1->4)-N-acetyl-alpha-D-glucosaminyl-diphospho-ditrans,octacis-undecaprenol. UDP-N-acetyl-D-mannosamine + N-Acetyl-alpha-D-glucosaminyl-diphospho-ditrans,octacis-undecaprenol <=> N-Acetyl-beta-D-mannosaminyl-(1->4)-N-acetyl-alpha-D-glucosaminyl-diphospho-ditrans,octacis-undecaprenol + UDP (R06129, EC 2.4.1.187). Catalysed by N-acetylglucosaminyldiphosphoundecaprenol N-acetyl-beta-D-mannosaminyltransferase: RGF97_30070.
